Organism: Daejeonella rubra. Proteins placed by automatic annotation (unreviewed entries).

Sub-pathway: L-glutamate from L-proline
Step 2 of 2: L-glutamate gamma-semialdehyde dehydrogenase (EC 1.2.1.88). Genes: SAMN05421813_1527 (A0A1G9Z2Z6)
  L-glutamate 5-semialdehyde + NAD(+) + H2O = L-glutamate + NADH + 2 H(+) [RHEA:30235]

Pathway: L-proline degradation into L-glutamate (amino-acid degradation) in Daejeonella rubra.
